Organism: Electrophorus electricus. Proteins placed by automatic annotation (unreviewed entries).

Sub-pathway: (S)-3-hydroxy-3-methylglutaryl-CoA from 3-isovaleryl-CoA
Step 1 of 3: isovaleryl-CoA dehydrogenase (EC 1.3.8.4); short-chain acyl-CoA dehydrogenase (EC 1.3.8.1). Genes: IVD (A0A4W4GHN4)
  3-methylbutanoyl-CoA + oxidized [electron-transfer flavoprotein] + H(+) = 3-methylbut-2-enoyl-CoA + reduced [electron-transfer flavoprotein] [RHEA:12276]
  butanoyl-CoA + oxidized [electron-transfer flavoprotein] + H(+) = (2E)-butenoyl-CoA + reduced [electron-transfer flavoprotein] [RHEA:24004]
  hexanoyl-CoA + oxidized [electron-transfer flavoprotein] + H(+) = (2E)-hexenoyl-CoA + reduced [electron-transfer flavoprotein] [RHEA:43464]
  pentanoyl-CoA + oxidized [electron-transfer flavoprotein] + H(+) = (2E)-pentenoyl-CoA + reduced [electron-transfer flavoprotein] [RHEA:43456]
Step 1 of 3: isovaleryl-CoA dehydrogenase (EC 1.3.8.4); short-chain acyl-CoA dehydrogenase (EC 1.3.8.1). Genes: IVD (A0A4W4GE45)
  3-methylbutanoyl-CoA + oxidized [electron-transfer flavoprotein] + H(+) = 3-methylbut-2-enoyl-CoA + reduced [electron-transfer flavoprotein] [RHEA:12276]
  pentanoyl-CoA + oxidized [electron-transfer flavoprotein] + H(+) = (2E)-pentenoyl-CoA + reduced [electron-transfer flavoprotein] [RHEA:43456]
  hexanoyl-CoA + oxidized [electron-transfer flavoprotein] + H(+) = (2E)-hexenoyl-CoA + reduced [electron-transfer flavoprotein] [RHEA:43464]
  butanoyl-CoA + oxidized [electron-transfer flavoprotein] + H(+) = (2E)-butenoyl-CoA + reduced [electron-transfer flavoprotein] [RHEA:24004]
Step 1 of 3: isovaleryl-CoA dehydrogenase (EC 1.3.8.4); short-chain acyl-CoA dehydrogenase (EC 1.3.8.1). Genes: IVD (A0A4W4GGY3)
  3-methylbutanoyl-CoA + oxidized [electron-transfer flavoprotein] + H(+) = 3-methylbut-2-enoyl-CoA + reduced [electron-transfer flavoprotein] [RHEA:12276]
  hexanoyl-CoA + oxidized [electron-transfer flavoprotein] + H(+) = (2E)-hexenoyl-CoA + reduced [electron-transfer flavoprotein] [RHEA:43464]
  pentanoyl-CoA + oxidized [electron-transfer flavoprotein] + H(+) = (2E)-pentenoyl-CoA + reduced [electron-transfer flavoprotein] [RHEA:43456]
  butanoyl-CoA + oxidized [electron-transfer flavoprotein] + H(+) = (2E)-butenoyl-CoA + reduced [electron-transfer flavoprotein] [RHEA:24004]
Step 2 of 3: methylcrotonoyl-CoA carboxylase (EC 6.4.1.4). Genes: si:ch211-198n5.11 (A0A4W4EM12), MCCC2 (A0A4W4G5K9)
  3-methylbut-2-enoyl-CoA + hydrogencarbonate + ATP = 3-methyl-(2E)-glutaconyl-CoA + ADP + phosphate + H(+) [RHEA:13589]

Pathway: L-leucine degradation (amino-acid degradation) in Electrophorus electricus.
